Pathway: Monobactam biosynthesis - Edwardsiella anguillarum
KEGG pathway ete00261
Organism: Edwardsiella anguillarum (Prokaryotes > Bacteria > Enterobacteria > Edwardsiella)
Derived from the reference map by orthology, which does not show that the pathway is active here.
Class: Metabolism > Biosynthesis of other secondary metabolites

Monobactams are beta-lactam antibiotics containing a monocyclic beta-lactam nucleus, which is structurally different from penicillin and cephalosporin core structures with another fused ring. This diagram shows biosynthesis of nocardicin A, a naturally occurring monobactam, via the pentapeptide formed by condensation of L-4-hydroxyphenylglycine (L-pHPG), L-arginine and L-serine. Other naturally occurring monobactams are also shown but the biosynthetic pathway is not yet fully characterized. Sulfazecin and other 3-aminomonobactamic acid derivatives are derived from serine or threonine, and tabtoxinine-beta-lactam is a phytotoxin. Aztreonam, a synthetic monobactam originally isolated as SQ 26,180 from Chromobacterium violaceum, is the first clinically used monobactam.

## Reactions
* L-Aspartate => 4-Phospho-L-aspartate. ATP + L-Aspartate <=> ADP + 4-Phospho-L-aspartate (R00480, EC 2.7.2.4). Catalysed by aspartate kinase: lysC (ETEE_1961); bifunctional aspartokinase / homoserine dehydrogenase 1: thrA (ETEE_2326); bifunctional aspartokinase / homoserine dehydrogenase 2: metL (ETEE_1646).
* Pyruvate + L-Aspartate 4-semialdehyde => (2S,4S)-4-Hydroxy-2,3,4,5-tetrahydrodipicolinate. L-Aspartate 4-semialdehyde + Pyruvate <=> (2S,4S)-4-Hydroxy-2,3,4,5-tetrahydrodipicolinate + H2O (R10147, EC 4.3.3.7). Catalysed by 4-hydroxy-tetrahydrodipicolinate synthase: dapA (ETEE_3612), dapA (ETEE_3041).
* (2S,4S)-4-Hydroxy-2,3,4,5-tetrahydrodipicolinate => 2,3,4,5-Tetrahydrodipicolinate. 2,3,4,5-Tetrahydrodipicolinate + NAD+ + H2O <=> (2S,4S)-4-Hydroxy-2,3,4,5-tetrahydrodipicolinate + NADH + H+ (R04198, EC 1.17.1.8). Catalysed by 4-hydroxy-tetrahydrodipicolinate reductase: dapB (ETEE_2354).
* (2S,4S)-4-Hydroxy-2,3,4,5-tetrahydrodipicolinate => 2,3,4,5-Tetrahydrodipicolinate. 2,3,4,5-Tetrahydrodipicolinate + NADP+ + H2O <=> (2S,4S)-4-Hydroxy-2,3,4,5-tetrahydrodipicolinate + NADPH + H+ (R04199, EC 1.17.1.8). Catalysed by 4-hydroxy-tetrahydrodipicolinate reductase: dapB.

## Other genes on the map
* asd (ETEE_1575): Aspartate-semialdehyde dehydrogenase [K00133; EC 1.2.1.11]
